Pyridoxine 5'-phosphate biosynthesis in Spongiactinospora rosea

Class: Cofactor biosynthesis. Proteins placed by automatic annotation (unreviewed entries).

Sub-pathway: pyridoxine 5'-phosphate from D-erythrose 4-phosphate
Step 3 of 5: phosphoserine transaminase (EC 2.6.1.52). Genes: serC (DP939_04945, A0A366M8T7)
  O-phospho-L-serine + 2-oxoglutarate = 3-phosphooxypyruvate + L-glutamate [RHEA:14329]
  4-(phosphooxy)-L-threonine + 2-oxoglutarate = (R)-3-hydroxy-2-oxo-4-phosphooxybutanoate + L-glutamate [RHEA:16573]
